Organism: Bipolaris victoriae FI3. Proteins placed by automatic annotation (unreviewed entries).

Member: phosphatidylethanolamine N-methyltransferase (EC 2.1.1.17). Genes: COCVIDRAFT_31074 (W7DUM5)
  a 1,2-diacyl-sn-glycero-3-phosphoethanolamine + S-adenosyl-L-methionine = a 1,2-diacyl-sn-glycero-3-phospho-N-methylethanolamine + S-adenosyl-L-homocysteine + H(+) [RHEA:11164]
Member: phosphatidyl-N-methylethanolamine N-methyltransferase (EC 2.1.1.71). Genes: COCVIDRAFT_39493 (W7EDN6)
  a 1,2-diacyl-sn-glycero-3-phospho-N,N-dimethylethanolamine + S-adenosyl-L-methionine = a 1,2-diacyl-sn-glycero-3-phosphocholine + S-adenosyl-L-homocysteine + H(+) [RHEA:32739]
  a 1,2-diacyl-sn-glycero-3-phospho-N-methylethanolamine + S-adenosyl-L-methionine = a 1,2-diacyl-sn-glycero-3-phospho-N,N-dimethylethanolamine + S-adenosyl-L-homocysteine + H(+) [RHEA:32735]

Pathway: phosphatidylcholine biosynthesis (phospholipid metabolism) in Bipolaris victoriae FI3.
